A KEGG organism pathway
Organism: Annamia dubia NIES-4383
The steps and any description are KEGG's general ones. This genome's genes are matched to them by orthology.
Only part of this genome's gene assignments is listed here.

## Reactions
  Ubiquinone + NADH + H+ => Ubiquinol + NAD+. Ubiquinone + NADH + H+ + 4 H+ <=> Ubiquinol + NAD+ + 4 H+ (R11945, EC 7.1.1.2). Catalysed by NAD(P)H-quinone oxidoreductase subunit 1: ndhA (Anndu_22450); NAD(P)H-quinone oxidoreductase subunit 4: ndhD1 (Anndu_24010); NAD(P)H-quinone oxidoreductase subunit 6: ndhG (Anndu_25330); NAD(P)H-quinone oxidoreductase subunit M: ndhM (Anndu_03550).

## Other genes on the map
  atpE (Anndu_30320): F-type H+-transporting ATPase subunit c [K02110]
  atpD (Anndu_26220): F-type H+/Na+-transporting ATPase subunit beta [K02112; EC 7.1.2.2, 7.2.2.1]
  atpC (Anndu_26210): F-type H+-transporting ATPase subunit epsilon [K02114]

This pathway is Oxidative phosphorylation - Annamia dubia NIES-4383.
KEGG pathway adq00190
Class: Metabolism > Energy metabolism

## Modules complete in this genome
  NAD(P)H:quinone oxidoreductase, chloroplasts and cyanobacteria (M00145)
  F-type ATPase, prokaryotes and chloroplasts (M00157)
